One subsystem of AGORA2 Lachnobacterium bovis S1b, a genome-scale metabolic model of Lachnobacterium bovis S1b, version 2.01: 106 reactions and 105 genes.
Reactions are grouped by the subsystem they have in other AGORA2 strains.

1. Demand for ATP, Cytosolic
   ATP + Water → ADP + proton + hydrogenphosphate  (cytoplasm)

2. DNA replication
   → DNA replication  (cytoplasm)
   Genes: (Lachnobacterium_bovis_S1b__.RAST.CDS.2327 or Lachnobacterium_bovis_S1b__.RAST.CDS.860) and unknown gene and Lachnobacterium_bovis_S1b__.RAST.CDS.1775 and (Lachnobacterium_bovis_S1b__.RAST.CDS.1779 or Lachnobacterium_bovis_S1b__.RAST.CDS.1180) and Lachnobacterium_bovis_S1b__.RAST.CDS.225 and unknown gene and Lachnobacterium_bovis_S1b__.RAST.CDS.1668 and Lachnobacterium_bovis_S1b__.RAST.CDS.1774 and Lachnobacterium_bovis_S1b__.RAST.CDS.1660 and Lachnobacterium_bovis_S1b__.RAST.CDS.2156 and Lachnobacterium_bovis_S1b__.RAST.CDS.991 and Lachnobacterium_bovis_S1b__.RAST.CDS.882 and Lachnobacterium_bovis_S1b__.RAST.CDS.1597 and Lachnobacterium_bovis_S1b__.RAST.CDS.2251 and unknown gene and (Lachnobacterium_bovis_S1b__.RAST.CDS.1167 or Lachnobacterium_bovis_S1b__.RAST.CDS.2073) and (Lachnobacterium_bovis_S1b__.RAST.CDS.1181 or Lachnobacterium_bovis_S1b__.RAST.CDS.1778) and Lachnobacterium_bovis_S1b__.RAST.CDS.1448 and Lachnobacterium_bovis_S1b__.RAST.CDS.2211 and Lachnobacterium_bovis_S1b__.RAST.CDS.883 and unknown genes

3. Protein biosynthesis
   → Protein biosynthesis  (cytoplasm)
   Genes: Lachnobacterium_bovis_S1b__.RAST.CDS.274 and unknown gene and Lachnobacterium_bovis_S1b__.RAST.CDS.570 and Lachnobacterium_bovis_S1b__.RAST.CDS.1654 and Lachnobacterium_bovis_S1b__.RAST.CDS.71 and Lachnobacterium_bovis_S1b__.RAST.CDS.868 and Lachnobacterium_bovis_S1b__.RAST.CDS.486 and Lachnobacterium_bovis_S1b__.RAST.CDS.584 and Lachnobacterium_bovis_S1b__.RAST.CDS.947 and Lachnobacterium_bovis_S1b__.RAST.CDS.761 and Lachnobacterium_bovis_S1b__.RAST.CDS.660 and Lachnobacterium_bovis_S1b__.RAST.CDS.825 and Lachnobacterium_bovis_S1b__.RAST.CDS.793 and Lachnobacterium_bovis_S1b__.RAST.CDS.595 and Lachnobacterium_bovis_S1b__.RAST.CDS.577 and Lachnobacterium_bovis_S1b__.RAST.CDS.387 and Lachnobacterium_bovis_S1b__.RAST.CDS.582 and Lachnobacterium_bovis_S1b__.RAST.CDS.591 and Lachnobacterium_bovis_S1b__.RAST.CDS.388 and Lachnobacterium_bovis_S1b__.RAST.CDS.1850 and Lachnobacterium_bovis_S1b__.RAST.CDS.493 and Lachnobacterium_bovis_S1b__.RAST.CDS.1661 and Lachnobacterium_bovis_S1b__.RAST.CDS.590 and Lachnobacterium_bovis_S1b__.RAST.CDS.332 and Lachnobacterium_bovis_S1b__.RAST.CDS.1659 and Lachnobacterium_bovis_S1b__.RAST.CDS.80 and Lachnobacterium_bovis_S1b__.RAST.CDS.587 and Lachnobacterium_bovis_S1b__.RAST.CDS.2030 and Lachnobacterium_bovis_S1b__.RAST.CDS.1120 and Lachnobacterium_bovis_S1b__.RAST.CDS.824 and Lachnobacterium_bovis_S1b__.RAST.CDS.1460 and Lachnobacterium_bovis_S1b__.RAST.CDS.569 and Lachnobacterium_bovis_S1b__.RAST.CDS.592 and Lachnobacterium_bovis_S1b__.RAST.CDS.1176 and Lachnobacterium_bovis_S1b__.RAST.CDS.867 and Lachnobacterium_bovis_S1b__.RAST.CDS.583 and Lachnobacterium_bovis_S1b__.RAST.CDS.481 and Lachnobacterium_bovis_S1b__.RAST.CDS.597 and Lachnobacterium_bovis_S1b__.RAST.CDS.84 and Lachnobacterium_bovis_S1b__.RAST.CDS.849 and Lachnobacterium_bovis_S1b__.RAST.CDS.959 and Lachnobacterium_bovis_S1b__.RAST.CDS.1461 and Lachnobacterium_bovis_S1b__.RAST.CDS.919 and Lachnobacterium_bovis_S1b__.RAST.CDS.567 and Lachnobacterium_bovis_S1b__.RAST.CDS.585 and unknown gene and Lachnobacterium_bovis_S1b__.RAST.CDS.581 and Lachnobacterium_bovis_S1b__.RAST.CDS.586 and unknown gene and Lachnobacterium_bovis_S1b__.RAST.CDS.879 and Lachnobacterium_bovis_S1b__.RAST.CDS.401 and Lachnobacterium_bovis_S1b__.RAST.CDS.485 and Lachnobacterium_bovis_S1b__.RAST.CDS.1446 and Lachnobacterium_bovis_S1b__.RAST.CDS.588 and Lachnobacterium_bovis_S1b__.RAST.CDS.2338 and Lachnobacterium_bovis_S1b__.RAST.CDS.704 and Lachnobacterium_bovis_S1b__.RAST.CDS.578 and Lachnobacterium_bovis_S1b__.RAST.CDS.492 and Lachnobacterium_bovis_S1b__.RAST.CDS.1459 and Lachnobacterium_bovis_S1b__.RAST.CDS.945 and Lachnobacterium_bovis_S1b__.RAST.CDS.1773 and Lachnobacterium_bovis_S1b__.RAST.CDS.960 and Lachnobacterium_bovis_S1b__.RAST.CDS.594 and Lachnobacterium_bovis_S1b__.RAST.CDS.596 and Lachnobacterium_bovis_S1b__.RAST.CDS.2332 and Lachnobacterium_bovis_S1b__.RAST.CDS.580 and Lachnobacterium_bovis_S1b__.RAST.CDS.589 and Lachnobacterium_bovis_S1b__.RAST.CDS.579 and Lachnobacterium_bovis_S1b__.RAST.CDS.116 and Lachnobacterium_bovis_S1b__.RAST.CDS.487 and Lachnobacterium_bovis_S1b__.RAST.CDS.571 and Lachnobacterium_bovis_S1b__.RAST.CDS.226 and Lachnobacterium_bovis_S1b__.RAST.CDS.103 and Lachnobacterium_bovis_S1b__.RAST.CDS.572 and (Lachnobacterium_bovis_S1b__.RAST.CDS.1462 or Lachnobacterium_bovis_S1b__.RAST.CDS.705) and Lachnobacterium_bovis_S1b__.RAST.CDS.593 and Lachnobacterium_bovis_S1b__.RAST.CDS.2207

4. RNA transcription
   → RNA transcription  (cytoplasm)
   Genes: Lachnobacterium_bovis_S1b__.RAST.CDS.491 and unknown gene and Lachnobacterium_bovis_S1b__.RAST.CDS.83 and unknown genes and Lachnobacterium_bovis_S1b__.RAST.CDS.2210 and Lachnobacterium_bovis_S1b__.RAST.CDS.337 and Lachnobacterium_bovis_S1b__.RAST.CDS.568 and Lachnobacterium_bovis_S1b__.RAST.CDS.1772 and unknown gene and Lachnobacterium_bovis_S1b__.RAST.CDS.490 and Lachnobacterium_bovis_S1b__.RAST.CDS.871 and Lachnobacterium_bovis_S1b__.RAST.CDS.1598

Boundary reactions, cytoplasm, leaves the system: 4-Hydroxy-benzyl alcohol; 5-deoxyribose; Hydroquinone.

Boundary reactions, cytoplasm, both ways: 4,5-dihydroxy-2,3-pentanedione; Produced biomass; Peptidoglycan polymer (n-1 subunits).

Boundary reactions, extracellular, both ways: meso-2,6-Diaminoheptanedioate; 2-Demethylmenaquinone 8; Acetate; N-acetyl-D-glucosamine; Adenosylcobalamin; L-alanine; L-alanyl-L-aspartate; L-alanyl-L-glutamine; L-alanyl-L-glutamate; L-alanylglycine; L-alanyl-L-histidine; L-alanyl-L-leucine; L-alanyl-L-threonine; L-arabinose; Arabinotriose; Arbutin; L-arginine; Butyrate; calcium(2+); Cob(I)alamin; Cob(II)alamin; Cadmium; cellobiose; L-cysteinylglycine; Chloride; Carbon dioxide; Co2+; chromate; Cu2+; Fe2+; Fe3+; Folate; Formate; D-Fructose; galactitol; D-Glucosamine; D-glucose; L-glutamine; L-glutamate; Glycyl-L-asparagine; Glycyl-L-aspartate; Glycerol; Gly-Cys; Glycyl-L-glutamine; Glycyl-L-glutamate; Glycylleucine; Glycyl-L-methionine; Glycylphenylalanine; Glycylproline; Glycyl-L-tyrosine; proton; Water; Hg2+; Hypoxanthine; potassium; D-lactate; L-lactate; Lactose; L-leucine; Maltose; Maltohexaose; maltotriose; D-Mannose; mannotriose (beta-1,4); Melibiose; D-Methionine; L-methionine; L-methionyl-L-alanine; L-methionine-R-sulfoxide; L-Methionine Sulfoxide; magnesium; Mn2+; D-Mannitol; Sodium; Ammonium; O2; Ornithine; Lead; L-phenylalanine; Protoheme; hydrogenphosphate; L-proline; Putrescine; Riboflavin; Salicin; D-glucitol; Siroheme; sulfate; Spermidine; Stachyose; Succinate; Sucrose; Trehalose; L-tyrosine; uracil; Zinc.

Subsystem: Exchange/demand reaction